Pathway: Viral life cycle - HIV-1 - Treponema socranskii subsp. buccale
KEGG pathway tsk03250
Organism: Treponema socranskii subsp. buccale (Prokaryotes > Bacteria > Spirochaetota > Treponema)
Derived from the reference map by orthology, which does not show that the pathway is active here.
Class: Genetic Information Processing > Information processing in viruses

[Genes]
  HRI97_00090: peptidylprolyl isomerase [K03767; EC 5.2.1.8]
